A KEGG organism pathway
Organism: Microcystis panniformis (Prokaryotes > Bacteria > Cyanobacteriota > Microcystis)
The steps and any description are KEGG's general ones. This genome's genes are matched to them by orthology.

## Reactions
- 3-Oxohexanoyl-CoA <=> Butanoyl-CoA + Acetyl-CoA. Acetyl-CoA + Butanoyl-CoA <=> CoA + 3-Oxohexanoyl-CoA (R01177, EC 2.3.1.9). Catalysed by acetyl-CoA C-acetyltransferase: VL20_2952.
- Acetoacetyl-CoA <=> Acetyl-CoA. 2 Acetyl-CoA <=> CoA + Acetoacetyl-CoA (R00238, EC 2.3.1.9). Catalysed by acetyl-CoA C-acetyltransferase: VL20_2952.
- Hexadecanoic acid <=> Palmitoyl-CoA. ATP + Hexadecanoic acid + CoA <=> AMP + Palmitoyl-CoA + Diphosphate (R01280, EC 6.2.1.3). Catalysed by long-chain-fatty-acid---CoA ligase: VL20_650.
- Primary alcohol <=> Aldehyde. Primary alcohol + NAD+ <=> Aldehyde + NADH + H+ (R00623, EC 1.1.1.1). Catalysed by S-(hydroxymethyl)glutathione dehydrogenase / alcohol dehydrogenase: VL20_5043; acetaldehyde dehydrogenase / alcohol dehydrogenase: VL20_2768.
- Aldehyde <=> Fatty acid. Aldehyde + NAD+ + H2O <=> Fatty acid + NADH + H+ (R00631, EC 1.2.1.3). Catalysed by aldehyde dehydrogenase (NAD+): VL20_6276.

Name of this pathway: Fatty acid degradation - Microcystis panniformis
KEGG pathway mpk00071
Class: Metabolism > Lipid metabolism

## Modules complete in this genome
- beta-Oxidation, acyl-CoA synthesis (M00086)
